CNR1: predicted functional interactions
Reactome functional interaction network. Organism: Homo sapiens.

- CNR1 has a predicted functional interaction (classifier score) with ADORA2A (0.92), CNR2 (0.94), DRD2 (0.94).